L-serine biosynthesis in Tistlia consotensis USBA 355

Class: Amino-acid biosynthesis. Proteins placed by automatic annotation (unreviewed entries).

Sub-pathway: L-serine from 3-phospho-D-glycerate
Step 1 of 3: phosphoglycerate dehydrogenase (EC 1.1.1.95); 2-oxoglutarate reductase (EC 1.1.1.399). Genes: SAMN05428998_11138 (A0A1Y6C2I1)
  (2R)-3-phosphoglycerate + NAD(+) = 3-phosphooxypyruvate + NADH + H(+) [RHEA:12641]
  (R)-2-hydroxyglutarate + NAD(+) = 2-oxoglutarate + NADH + H(+) [RHEA:49612]
Step 2 of 3: phosphoserine transaminase (EC 2.6.1.52). Genes: SAMN05428998_11139 (A0A1Y6BWC6)
  O-phospho-L-serine + 2-oxoglutarate = 3-phosphooxypyruvate + L-glutamate [RHEA:14329]
Step 3 of 3: phosphoserine phosphatase (EC 3.1.3.3). Genes: SAMN05428998_101397 (A0A1Y6B8Q9)
  O-phospho-D-serine + H2O = D-serine + phosphate [RHEA:24873]
  O-phospho-L-serine + H2O = L-serine + phosphate [RHEA:21208]
